L-methionine biosynthesis via salvage pathway in Aggregatibacter segnis ATCC 33393

Class: Amino-acid biosynthesis. Proteins placed by automatic annotation (unreviewed entries).

Sub-pathway: S-methyl-5-thio-alpha-D-ribose 1-phosphate from S-methyl-5'-thioadenosine (hydrolase route)
Step 1 of 2: adenosylhomocysteine nucleosidase (EC 3.2.2.9); methylthioadenosine nucleosidase (EC 3.2.2.16). Genes: mtnN (HMPREF9064_1272, E6KYP0)
  S-methyl-5'-thioadenosine + H2O = 5-(methylsulfanyl)-D-ribose + adenine [RHEA:13617]
  5'-deoxyadenosine + H2O = 5-deoxy-D-ribose + adenine [RHEA:29859]
  S-adenosyl-L-homocysteine + H2O = S-(5-deoxy-D-ribos-5-yl)-L-homocysteine + adenine [RHEA:17805]
